long-chain fatty acid activation

Organism: Brassica rapa FPsc
Source: Brapa_FPscCyc table of 20180702 (computationally predicted pathway/genome database)

Reactions in order:
1. a long-chain fatty acid + coenzyme A + ATP => a long-chain fatty acyl-CoA + diphosphate + AMP (EC 6.2.1.3; RXN-7904)
   enzyme: acyl-CoA synthetase, encoded by Brara.A01389, Brara.A03074, Brara.B02745, Brara.C03135, Brara.C04007, Brara.D02836, Brara.E00062, Brara.E01703, Brara.E02536, Brara.E03323, Brara.F02856, Brara.G02142, Brara.I01196, Brara.I01297, Brara.I02551
   enzyme: long-chain-fatty-acid--CoA ligase, encoded by Brara.K01290, Brara.F01464, Brara.E02478, Brara.B01633, Brara.A03665

Genes (20): Brara.A01389, Brara.A03074, Brara.B02745, Brara.C03135, Brara.C04007, Brara.D02836, Brara.E00062, Brara.E01703, Brara.E02536, Brara.E03323, Brara.F02856, Brara.G02142, Brara.I01196, Brara.I01297, Brara.I02551, Brara.K01290, Brara.F01464, Brara.E02478, Brara.B01633, Brara.A03665

Identifier: PWY-5143
Synonyms: long-chain acyl-CoA synthetase pathway
Pathway class: Metabolite Activation; Fatty Acid and Lipid Biosynthesis
Evidence in the reference record: experimental

Summary (from the reference record of this pathway):
Acyl-CoA synthetases (ACS) are important in intracellular movements of fatty acids. Intracellular membranes are generally barriers of acyl-CoAs, thus fatty acid transport involves the generation of free fatty acids and subsequent activation to acyl-CoAs after crossing the membrane. Acyl-CoAs are substrates for the biosynthesis of seed storage lipids, membrane lipids, wax, cutin and suberin. In plant cells, ACS activity has been detected in plastids, oil bodies, peroxisomes, mitochondria, and the ER. The Arabidopsis genome has nine functional genes encoding acyl-CoA synthetase[PMID 12177484]. Genetic and biochemical evidence have sorted physiological roles for some of them. The plastidial LACS9 contributes to the activation of de novo synthesized fatty acids during their exporting from the chloroplast[PMID 12177483]. LACS6 and LACS7 are peroxisome-localized and are involved in fatty acids beta-oxidation (fatty acid β-oxidation II (peroxisome)) in the peroxisome[PMID 12366803]. LACS2 is required for cutin biosynthesis (cutin biosynthesis). LACS2 was shown to activate the cutin monomer 16-hydroxypalmitate[PMID 14973169]. The resulted 16-hydroxypalmitoyl-CoA is a substrate for the second hydroxylation to yield another cutin monomer 10,16-dihydroxypalmitate.
